A KEGG organism pathway
Organism: Galeopterus variegatus (Sunda flying lemur) (Eukaryotes > Animals > Mammals > Dermoptera)
The steps and any description are KEGG's general ones. This genome's genes are matched to them by orthology.

[Reaction sequence 1]
1) Choline => Choline phosphate. ATP + Choline <=> ADP + Choline phosphate (R01021, EC 2.7.1.32). Catalysed by choline/ethanolamine kinase: CHKB (103591309), CHKA (103597998).
2) Choline phosphate => CDP-choline. CTP + Choline phosphate <=> Diphosphate + CDP-choline (R01890, EC 2.7.7.15). Catalysed by choline-phosphate cytidylyltransferase: PCYT1A (103586249), PCYT1B (103596348).
3) CDP-choline => Phosphatidylcholine. CDP-choline + 1,2-Diacyl-sn-glycerol <=> CMP + Phosphatidylcholine (R01321, EC 2.7.8.2). Catalysed by diacylglycerol cholinephosphotransferase: CHPT1 (103596118); choline/ethanolamine phosphotransferase: CEPT1 (103589814).

[Reaction sequence 2]
1) Phosphatidylethanolamine => Phosphatidyl-N-methylethanolamine. S-Adenosyl-L-methionine + Phosphatidylethanolamine <=> S-Adenosyl-L-homocysteine + Phosphatidyl-N-methylethanolamine (R02056, EC 2.1.1.17). Catalysed by phosphatidylethanolamine/phosphatidyl-N-methylethanolamine N-methyltransferase: PEMT (103585313).
2) Phosphatidyl-N-methylethanolamine => Phosphatidyl-N-dimethylethanolamine. S-Adenosyl-L-methionine + Phosphatidyl-N-methylethanolamine <=> S-Adenosyl-L-homocysteine + Phosphatidyl-N-dimethylethanolamine (R03424, EC 2.1.1.71). Catalysed by phosphatidylethanolamine/phosphatidyl-N-methylethanolamine N-methyltransferase: PEMT.
3) Phosphatidyl-N-dimethylethanolamine => Phosphatidylcholine. S-Adenosyl-L-methionine + Phosphatidyl-N-dimethylethanolamine <=> S-Adenosyl-L-homocysteine + Phosphatidylcholine (R01320, EC 2.1.1.71). Catalysed by phosphatidylethanolamine/phosphatidyl-N-methylethanolamine N-methyltransferase: PEMT.

[Reaction sequence 3]
1) Ethanolamine => Ethanolamine phosphate. ATP + Ethanolamine <=> ADP + Ethanolamine phosphate (R01468, EC 2.7.1.82). Catalysed by ethanolamine kinase: 103582339, ETNK2 (103594175), ETNK1 (103595762); choline/ethanolamine kinase: CHKB, CHKA.
2) Ethanolamine phosphate => CDP-ethanolamine. CTP + Ethanolamine phosphate <=> Diphosphate + CDP-ethanolamine (R02038, EC 2.7.7.14). Catalysed by ethanolamine-phosphate cytidylyltransferase: PCYT2 (103593331).
3) CDP-ethanolamine => Phosphatidylethanolamine. CDP-ethanolamine + 1,2-Diacyl-sn-glycerol <=> CMP + Phosphatidylethanolamine (R02057, EC 2.7.8.1). Catalysed by ethanolaminephosphotransferase: SELENOI (103597546); choline/ethanolamine phosphotransferase: CEPT1.

[Reaction sequence 4 (genes listed for only part of it)]
1) Phosphatidate => CDP-diacylglycerol. CTP + Phosphatidate <=> Diphosphate + CDP-diacylglycerol (R01799, EC 2.7.7.41). Catalysed by phosphatidate cytidylyltransferase: CDS1 (103591510), CDS2 (103606081).
2) CDP-diacylglycerol => Phosphatidylserine. Reaction R01800. No gene is listed for this step.
3) Phosphatidylserine => Phosphatidylethanolamine. Phosphatidylserine <=> Phosphatidylethanolamine + CO2 (R02055, EC 4.1.1.65). Catalysed by phosphatidylserine decarboxylase: PISD (103585456).

[Further reactions]
- Choline => Acetylcholine. Acetyl-CoA + Choline <=> CoA + Acetylcholine (R01023, EC 2.3.1.6). Catalysed by choline O-acetyltransferase: CHAT (103588316).
- Acetylcholine => Choline. Acetylcholine + H2O <=> Choline + Acetate (R01026, EC 3.1.1.7). Catalysed by acetylcholinesterase: ACHE (103608858).
- Choline phosphate => Choline. Choline phosphate + H2O <=> Choline + Orthophosphate (R06871, EC 3.1.3.75). Catalysed by phosphoethanolamine/phosphocholine phosphatase: PHOSPHO1 (103595069).
- Phosphatidylcholine => Phosphatidate. Phosphatidylcholine + H2O <=> Phosphatidate + Choline (R01310, EC 3.1.4.4). Catalysed by phospholipase D1/2: PLD2 (103588418), 103609225; phospholipase D3/4: PLD4 (103591757), PLD3 (103598402).
- Phosphatidate => 1,2-Diacyl-sn-glycerol. Phosphatidate + H2O <=> 1,2-Diacyl-sn-glycerol + Orthophosphate (R02239, EC 3.1.3.4). Catalysed by phospholipid phosphatase: PLPP1 (103590789), PLPP2 (103600231), PLPP3 (103603561); phosphatidate phosphatase LPIN: LPIN2 (103587651), LPIN3 (103589112), LPIN1 (103601357); diacylglycerol diphosphate phosphatase / phosphatidate phosphatase: PLPP5 (103598751).
- 1,2-Diacyl-sn-glycerol => Phosphatidate. ATP + 1,2-Diacyl-sn-glycerol <=> ADP + Phosphatidate (R02240, EC 2.7.1.107). Catalysed by diacylglycerol kinase (ATP): DGKH (103587678), DGKQ (103587958), DGKZ (103588715), DGKB (103594813), DGKE (103597061), 103599056, DGKG (103599242), DGKD (103603782), DGKK (103608788), 103610795.
- Phosphatidylcholine => 1-Acyl-sn-glycero-3-phosphocholine. Phosphatidylcholine + H2O <=> 1-Acyl-sn-glycero-3-phosphocholine + Fatty acid (R01315, EC 3.1.1.4). Catalysed by secretory phospholipase A2: PLA2G1B (103587801), PLA2G12A (103589908), PLA2G10 (103596500), PLA2G3 (103605061), PLA2G5 (103605953), PLA2G2D (103605961), PLA2G2C (103605978), PLA2G2F (103606141), PLA2G12B (103607295), PLA2G2A (103607352), PLA2G2E (103607764), 103610702; phospholipase B1, membrane-associated: PLB1 (103585442); cytosolic phospholipase A2: PLA2G4A (103592768), PLA2G4F (103602980), PLA2G4B (103603004), PLA2G4D (103603245), PLA2G4E (103603252); calcium-independent phospholipase A2: PLA2G6 (103585813); HRAS-like suppressor 3: 103581958, 103586224.
- 1-Acyl-sn-glycero-3-phosphocholine => Phosphatidylcholine. Acyl-CoA + 1-Acyl-sn-glycero-3-phosphocholine <=> CoA + Phosphatidylcholine (R01318, EC 2.3.1.23). Catalysed by lysophosphatidylcholine acyltransferase / lyso-PAF acetyltransferase: 103581774, 103605532, 103610354; lysophospholipid acyltransferase: LPCAT4 (103603778); lysophospholipid acyltransferase 5: LPCAT3 (103586394).
- Phosphatidylcholine => 2-Acyl-sn-glycero-3-phosphocholine. Phosphatidylcholine + H2O <=> 2-Acyl-sn-glycero-3-phosphocholine + Fatty acid (R01316, EC 3.1.1.32). Catalysed by HRAS-like suppressor 3: 103581958, 103586224.
- Phosphatidylcholine => 1-Acyl-sn-glycero-3-phosphocholine. Phosphatidylcholine + Sterol <=> 1-Acyl-sn-glycero-3-phosphocholine + Steryl ester (R02114, EC 2.3.1.43). Catalysed by lecithin-cholesterol acyltransferase: LCAT (103586127).
- 1-Acyl-sn-glycero-3-phosphocholine => sn-Glycero-3-phosphocholine. 1-Acyl-sn-glycero-3-phosphocholine + H2O <=> sn-Glycero-3-phosphocholine + Fatty acid (R02746, EC 3.1.1.5). Catalysed by lysophospholipase I: LYPLA1 (103589958); lysophospholipase III: PLA2G15 (103586024); phospholipase B1, membrane-associated: PLB1; lysophospholipid hydrolase: PNPLA7 (103593596), PNPLA6 (103596859).
- sn-Glycero-3-phosphocholine => sn-Glycerol 3-phosphate + Choline. sn-Glycero-3-phosphocholine + H2O <=> Choline + sn-Glycerol 3-phosphate (R01030, EC 3.1.4.2). Catalysed by glycerophosphocholine phosphodiesterase GPCPD1: GPCPD1 (103590575); glycerophosphocholine phosphodiesterase: GDPD5 (103598411).
- sn-Glycerol 3-phosphate <=> Glycerone phosphate. sn-Glycerol 3-phosphate + NAD+ <=> Glycerone phosphate + NADH + H+ (R00842, EC 1.1.1.8). Catalysed by glycerol-3-phosphate dehydrogenase (NAD+): GPD1 (103598969), GPD1L (103599564).
- Glycerone phosphate => Acylglycerone phosphate. Acyl-CoA + Glycerone phosphate <=> CoA + Acylglycerone phosphate (R01013, EC 2.3.1.42). Catalysed by glyceronephosphate O-acyltransferase: GNPAT (103609958).
- 1-Acyl-sn-glycerol 3-phosphate => Phosphatidate. Phosphatidate + CoA <=> 1-Acyl-sn-glycerol 3-phosphate + Acyl-CoA (R02241, EC 2.3.1.51). Catalysed by lysophosphatidate acyltransferase: AGPAT2 (103590879), AGPAT1 (103603637); lysocardiolipin and lysophospholipid acyltransferase: 103601067, 103607614; lysophospholipid acyltransferase 1/2: MBOAT1 (103604915), 103608840, MBOAT2 (103609148); lysophosphatidic acid acyltransferase / lysophosphatidylinositol acyltransferase: AGPAT3 (103586430), AGPAT4 (103592017); lysophosphatidiate acyltransferase: AGPAT5 (103589954).
- sn-Glycerol 3-phosphate <=> Glycerone phosphate. sn-Glycerol 3-phosphate + FAD <=> Glycerone phosphate + FADH2 (R00848, EC 1.1.5.3). Catalysed by glycerol-3-phosphate dehydrogenase: GPD2 (103586331).
- sn-Glycerol 3-phosphate => 1-Acyl-sn-glycerol 3-phosphate. sn-Glycerol 3-phosphate + Acyl-CoA <=> 1-Acyl-sn-glycerol 3-phosphate + CoA (R00851, EC 2.3.1.15). Catalysed by glycerol-3-phosphate O-acyltransferase 1/2: GPAM (103604092), GPAT2 (103605025), 103607051; glycerol-3-phosphate O-acyltransferase 3/4: GPAT4 (103587278), GPAT3 (103607597).
- CDP-glycerol => sn-Glycerol 3-phosphate. CDP-glycerol + H2O <=> CMP + sn-Glycerol 3-phosphate (R00855, EC 3.6.1.16). Catalysed by manganese-dependent ADP-ribose/CDP-alcohol diphosphatase: ADPRM (103601745).
- Phosphatidylcholine => Phosphatidylserine. Phosphatidylcholine + L-Serine <=> Phosphatidylserine + Choline (R07377). Catalysed by phosphatidylserine synthase 1: PTDSS1 (103586931).
- Phosphatidylserine => 2-Acyl-sn-glycero-3-phosphoserine. Phosphatidylserine + H2O <=> 2-Acyl-sn-glycero-3-phosphoserine + Fatty acid (R04034, EC 3.1.1.111, 3.1.1.32). Catalysed by phosphatidylserine sn-1 acylhydrolase: PLA1A (103595386); HRAS-like suppressor 3: 103581958, 103586224.
- 2-Acyl-sn-glycero-3-phosphocholine => sn-Glycero-3-phosphocholine. 2-Acyl-sn-glycero-3-phosphocholine + H2O <=> sn-Glycero-3-phosphocholine + Fatty acid (R02747, EC 3.1.1.5). Catalysed by lysophospholipase II: LYPLA2 (103590716); phospholipase B1, membrane-associated: PLB1; lysophospholipid hydrolase: PNPLA7, PNPLA6.
- Phosphatidylethanolamine => Phosphatidate. Phosphatidylethanolamine + H2O <=> Ethanolamine + Phosphatidate (R02051, EC 3.1.4.4). Catalysed by phospholipase D1/2: PLD2, 103609225; phospholipase D3/4: PLD4, PLD3.
- Phosphatidylethanolamine => Ethanolamine phosphate + 1,2-Diacyl-sn-glycerol. Phosphatidylethanolamine + H2O <=> 1,2-Diacyl-sn-glycerol + Ethanolamine phosphate (R02052, EC 3.1.4.62). Catalysed by sphingomyelin synthase / ceramide phosphoethanolamine synthase / phosphatidylethanolamine phospholipase C: SGMS1 (103593300), SGMS2 (103593798); ceramide phosphoethanolamine synthase / phosphatidylethanolamine phospholipase C: SAMD8 (103605433).
- Ethanolamine phosphate => Acetaldehyde. Ethanolamine phosphate + H2O <=> Acetaldehyde + Ammonia + Orthophosphate (R00748, EC 4.2.3.2). Catalysed by ethanolamine-phosphate phospho-lyase: ETNPPL (103593697).
- Ethanolamine phosphate => Ethanolamine. Ethanolamine phosphate + H2O <=> Ethanolamine + Orthophosphate (R06870, EC 3.1.3.75). Catalysed by phosphoethanolamine/phosphocholine phosphatase: PHOSPHO1.
- Phosphatidylethanolamine => 1-Acyl-sn-glycero-3-phosphoethanolamine. Phosphatidylethanolamine + H2O <=> 1-Acyl-sn-glycero-3-phosphoethanolamine + Fatty acid (R02053, EC 3.1.1.4). Catalysed by secretory phospholipase A2: PLA2G1B, PLA2G12A, PLA2G10, PLA2G3, PLA2G5, PLA2G2D, PLA2G2C, PLA2G2F, PLA2G12B, PLA2G2A, PLA2G2E, 103610702; phospholipase B1, membrane-associated: PLB1; cytosolic phospholipase A2: PLA2G4A, PLA2G4F, PLA2G4B, PLA2G4D, PLA2G4E; calcium-independent phospholipase A2: PLA2G6; HRAS-like suppressor 3: 103581958, 103586224.
- 1-Acyl-sn-glycero-3-phosphoethanolamine => sn-Glycero-3-phosphoethanolamine. 1-Acyl-sn-glycero-3-phosphoethanolamine + H2O <=> Fatty acid + sn-Glycero-3-phosphoethanolamine (R03416, EC 3.1.1.5). Catalysed by lysophospholipase I: LYPLA1; phospholipase B1, membrane-associated: PLB1; lysophospholipid hydrolase: PNPLA7, PNPLA6.
- sn-Glycero-3-phosphoethanolamine => Ethanolamine + sn-Glycerol 3-phosphate. sn-Glycero-3-phosphoethanolamine + H2O <=> Ethanolamine + sn-Glycerol 3-phosphate (R01470, EC 3.1.4.2). Catalysed by glycerophosphocholine phosphodiesterase GPCPD1: GPCPD1; glycerophosphocholine phosphodiesterase: GDPD5.
- 1-Acyl-sn-glycero-3-phosphoethanolamine => Phosphatidylethanolamine. Phosphatidylethanolamine + CoA <=> 1-Acyl-sn-glycero-3-phosphoethanolamine + Acyl-CoA (R04480, EC 2.3.1.23). Catalysed by lysophospholipid acyltransferase: LPCAT4; lysophospholipid acyltransferase 5: LPCAT3; lysophospholipid acyltransferase 1/2: MBOAT1, 103608840, MBOAT2.
- Phosphatidylethanolamine => 2-Acyl-sn-glycero-3-phosphoethanolamine. Phosphatidylethanolamine + H2O <=> 2-Acyl-sn-glycero-3-phosphoethanolamine + Fatty acid (R02054, EC 3.1.1.32). Catalysed by HRAS-like suppressor 3: 103581958, 103586224.
- 2-Acyl-sn-glycero-3-phosphoethanolamine => sn-Glycero-3-phosphoethanolamine. 2-Acyl-sn-glycero-3-phosphoethanolamine + H2O <=> Fatty acid + sn-Glycero-3-phosphoethanolamine (R03417, EC 3.1.1.5). Catalysed by lysophospholipase II: LYPLA2; phospholipase B1, membrane-associated: PLB1; lysophospholipid hydrolase: PNPLA7, PNPLA6.
- Phosphatidylethanolamine => Phosphatidylserine. Phosphatidylethanolamine + L-Serine <=> Phosphatidylserine + Ethanolamine (R07376, EC 2.7.8.29). Catalysed by phosphatidylserine synthase 2: PTDSS2 (103609096).
- CDP-diacylglycerol => Phosphatidylglycerophosphate. CDP-diacylglycerol + sn-Glycerol 3-phosphate <=> CMP + Phosphatidylglycerophosphate (R01801, EC 2.7.8.5). Catalysed by CDP-diacylglycerol---glycerol-3-phosphate 3-phosphatidyltransferase: PGS1 (103595964).
- CDP-diacylglycerol + Phosphatidylglycerol => Cardiolipin. Phosphatidylglycerol + CDP-diacylglycerol <=> Cardiolipin + CMP (R02030, EC 2.7.8.41). Catalysed by cardiolipin synthase (CMP-forming): CRLS1 (103590566).
- Monolysocardiolipin => Cardiolipin. Acyl-CoA + Monolysocardiolipin <=> CoA + Cardiolipin (R09037, EC 2.3.1.-). Catalysed by monolysocardiolipin acyltransferase: 103582897, TAFAZZIN (103604379); lysocardiolipin and lysophospholipid acyltransferase: 103601067, 103607614.
- CDP-diacylglycerol => 1-Phosphatidyl-D-myo-inositol. CDP-diacylglycerol + myo-Inositol <=> CMP + 1-Phosphatidyl-D-myo-inositol (R01802, EC 2.7.8.11). Catalysed by CDP-diacylglycerol--inositol 3-phosphatidyltransferase: CDIPT (103600304).
- 1-Acylglycerophosphoinositol => 1-Phosphatidyl-D-myo-inositol. Acyl-CoA + 1-Acylglycerophosphoinositol <=> CoA + 1-Phosphatidyl-D-myo-inositol (R09034, EC 2.3.1.-). Catalysed by lysocardiolipin and lysophospholipid acyltransferase: 103601067, 103607614; lysophospholipid acyltransferase 7: MBOAT7 (103606867); lysophosphatidic acid acyltransferase / lysophosphatidylinositol acyltransferase: AGPAT3, AGPAT4.
- 1-Acyl-sn-glycero-3-phosphoserine => Phosphatidylserine. Acyl-CoA + 1-Acyl-sn-glycero-3-phosphoserine <=> CoA + Phosphatidylserine (R09035, EC 2.3.1.-). Catalysed by lysophospholipid acyltransferase: LPCAT4; lysophospholipid acyltransferase 5: LPCAT3; lysophospholipid acyltransferase 1/2: MBOAT1, 103608840, MBOAT2.
- 1-Acyl-sn-glycero-3-phosphoglycerol => Phosphatidylglycerol. Acyl-CoA + 1-Acyl-sn-glycero-3-phosphoglycerol <=> CoA + Phosphatidylglycerol (R09036, EC 2.3.1.-). Catalysed by lysophosphatidylcholine acyltransferase / lyso-PAF acetyltransferase: 103581774, 103605532, 103610354; lysophospholipid acyltransferase: LPCAT4; lysocardiolipin and lysophospholipid acyltransferase: 103601067, 103607614; lysophosphatidylglycerol acyltransferase 1: LPGAT1 (103598297).

Name of this pathway: Glycerophospholipid metabolism - Galeopterus variegatus (Sunda flying lemur)
KEGG pathway gvr00564
Class: Metabolism > Lipid metabolism

[Modules complete in this genome]
- Phosphatidylcholine (PC) biosynthesis, choline => PC (M00090)
- Phosphatidylcholine (PC) biosynthesis, PE => PC (M00091)
- Phosphatidylethanolamine (PE) biosynthesis, ethanolamine => PE (M00092)
